L-leucine biosynthesis in Desulfohalobium retbaense DSM 5692

Class: Amino-acid biosynthesis. Proteins placed by automatic annotation (unreviewed entries).

Sub-pathway: L-leucine from 3-methyl-2-oxobutanoate
Step 1 of 4: 2-isopropylmalate synthase (EC 2.3.3.13). Genes: leuA (Dret_1459, C8X2U9)
  3-methyl-2-oxobutanoate + acetyl-CoA + H2O = (2S)-2-isopropylmalate + CoA + H(+) [RHEA:21524]
Step 2 of 4: 3-isopropylmalate dehydratase (EC 4.2.1.33). Genes: leuD (Dret_1457, C8X2U7), leuC (Dret_1458, C8X2U8)
  (2R,3S)-3-isopropylmalate = (2S)-2-isopropylmalate [RHEA:32287]
Step 3 of 4: 3-isopropylmalate dehydrogenase (EC 1.1.1.85). Genes: leuB (Dret_1100, C8X265)
  (2R,3S)-3-isopropylmalate + NAD(+) = 4-methyl-2-oxopentanoate + CO2 + NADH [RHEA:32271]
Step 4 of 4: branched-chain-amino-acid transaminase (EC 2.6.1.42). Genes: ilvE (Dret_0505, C8X0H7)
  L-valine + 2-oxoglutarate = 3-methyl-2-oxobutanoate + L-glutamate [RHEA:24813]
  L-leucine + 2-oxoglutarate = 4-methyl-2-oxopentanoate + L-glutamate [RHEA:18321]
  L-isoleucine + 2-oxoglutarate = (S)-3-methyl-2-oxopentanoate + L-glutamate [RHEA:24801]
